Organism: Serendipita vermifera MAFF 305830. Proteins placed by automatic annotation (unreviewed entries).

Other members. Genes: M408DRAFT_113475 (A0A0C2XK58)

Pathway: glycerol degradation via glycerol kinase pathway (polyol metabolism) in Serendipita vermifera MAFF 305830.
